# Pentose phosphate pathway - Metamycoplasma cloacale
KEGG pathway mclo00030
Organism: Metamycoplasma cloacale (Prokaryotes > Bacteria > Mycoplasmatota > Metamycoplasma)
Projected from a reference pathway through KEGG orthologs, so not all of it need apply to this organism.
Class: Metabolism > Carbohydrate metabolism

Pentose phosphate pathway (Pentose phosphate cycle) (module M00004, partly present)
1) beta-D-Glucose 6-phosphate => D-Glucono-1,5-lactone 6-phosphate. Reaction R02736 or R10907. No gene is listed for this step.
2) D-Glucono-1,5-lactone 6-phosphate => 6-Phospho-D-gluconate. Reaction R02035. No gene is listed for this step.
3) 6-Phospho-D-gluconate => D-Ribulose 5-phosphate. Reaction R01528 or R10221. No gene is listed for this step.
4) D-Ribulose 5-phosphate <=> D-Xylulose 5-phosphate (R01529, EC 5.1.3.1). Catalysed by ribulose-phosphate 3-epimerase: DK849_00715.
5) From the product of step 3: D-Ribulose 5-phosphate <=> D-Ribose 5-phosphate. D-Ribose 5-phosphate <=> D-Ribulose 5-phosphate (R01056, EC 5.3.1.6). Catalysed by ribose 5-phosphate isomerase B: DK849_00175.
6) D-Ribose 5-phosphate + D-Xylulose 5-phosphate <=> Sedoheptulose 7-phosphate + D-Glyceraldehyde 3-phosphate. Sedoheptulose 7-phosphate + D-Glyceraldehyde 3-phosphate <=> D-Ribose 5-phosphate + D-Xylulose 5-phosphate (R01641, EC 2.2.1.1). Catalysed by transketolase: DK849_02010.
7) Sedoheptulose 7-phosphate + D-Glyceraldehyde 3-phosphate <=> D-Erythrose 4-phosphate + D-Fructose 6-phosphate. Reaction R08575. No gene is listed for this step.
8) D-Erythrose 4-phosphate + D-Xylulose 5-phosphate <=> D-Fructose 6-phosphate + D-Glyceraldehyde 3-phosphate. D-Fructose 6-phosphate + D-Glyceraldehyde 3-phosphate <=> D-Erythrose 4-phosphate + D-Xylulose 5-phosphate (R01067, EC 2.2.1.1). Catalysed by transketolase: DK849_02010.
9) D-Fructose 6-phosphate <=> alpha-D-Glucose 6-phosphate. alpha-D-Glucose 6-phosphate <=> D-Fructose 6-phosphate (R13199, EC 5.3.1.9). Catalysed by glucose-6-phosphate isomerase: DK849_02670.
10) alpha-D-Glucose 6-phosphate <=> beta-D-Glucose 6-phosphate (R02739, EC 5.3.1.9). Catalysed by glucose-6-phosphate isomerase: DK849_02670.

Further reactions
  D-Fructose 6-phosphate => D-Fructose 1,6-bisphosphate. ATP + D-Fructose 6-phosphate <=> ADP + D-Fructose 1,6-bisphosphate (R00756, EC 2.7.1.11). Catalysed by 6-phosphofructokinase 1: DK849_00505.
  D-Ribose 5-phosphate <=> 5-Phospho-alpha-D-ribose 1-diphosphate. ATP + D-Ribose 5-phosphate <=> AMP + 5-Phospho-alpha-D-ribose 1-diphosphate (R01049, EC 2.7.6.1). Catalysed by ribose-phosphate pyrophosphokinase: DK849_02830.
  D-Xylulose 5-phosphate => D-Glyceraldehyde 3-phosphate. D-Xylulose 5-phosphate + Orthophosphate <=> Acetyl phosphate + D-Glyceraldehyde 3-phosphate + H2O (R01621, EC 4.1.2.9). Catalysed by xylulose-5-phosphate/fructose-6-phosphate phosphoketolase: DK849_01215.
  alpha-D-Glucose 6-phosphate <=> beta-D-Fructose 6-phosphate (R02740, EC 5.3.1.9). Catalysed by glucose-6-phosphate isomerase: DK849_02670.
  alpha-D-Ribose 1-phosphate <=> D-Ribose 5-phosphate (R01057, EC 5.4.2.7). Catalysed by phosphopentomutase: DK849_00510.
  2-Deoxy-D-ribose 1-phosphate <=> 2-Deoxy-D-ribose 5-phosphate (R02749, EC 5.4.2.7). Catalysed by phosphopentomutase: DK849_00510.
  2-Deoxy-D-ribose 5-phosphate <=> D-Glyceraldehyde 3-phosphate. 2-Deoxy-D-ribose 5-phosphate <=> D-Glyceraldehyde 3-phosphate + Acetaldehyde (R01066, EC 4.1.2.4). Catalysed by deoxyribose-phosphate aldolase: deoC (DK849_02180).

Modules complete in this genome
  PRPP biosynthesis, ribose-5P => PRPP (M00005)
